AGORA2 Dorea longicatena ERR1022324: Cell wall biosynthesis
Organism: Dorea longicatena ERR1022324
52 reactions and 19 genes.

1. CDP-glycerol polyglycerophosphate glycerophosphotransferase
   N-Acetyl-beta-D-mannosaminyl-1,4-N-acetyl-D- glucosaminyldiphosphoundecaprenol + 45 CDPglycerol <=> 45 CMP + 45 H+ + Prenol-45n teichoic acid  (cytosol)
   Genes: ERR1022324.contigs.RAST.CDS.1725 and unknown gene

2. D-alanine-polyphosphoribitol ligase
   45 D-alanine + 45 ATP + Prenol-45n teichoic acid => 45 AMP + 45 H2O + 45 Diphosphate + Prenol-45n teichoic acid-alanine substituted  (cytosol)

3. Teichoic acid D-alanine substituted export
   Peptidoglycan polymer (n-1 subunits) + Prenol-45n teichoic acid-alanine substituted <=> glycerol teichoic acid (n=45), linked, D-ala substituted + Undecaprenyl phosphate  (cytosol)
   Genes: (ERR1022324.contigs.RAST.CDS.1715 or ERR1022324.contigs.RAST.CDS.2774) and unknown gene

4. UDP-N-acetylglucosamine:undecaprenylphosphate N-acetylglucosamine -1-phosphate transferase, EC 2.7.8.33
   UDP-N-acetyl-alpha-D-glucosamine(2-) + Undecaprenyl phosphate => UMP + Undecaprenyl diphospho N-acetyl-glucosamine  (cytosol)

5. Minor teichoic acid synthesis (n=30)
   H2O + 30 UDP-N-acetyl-D-galactosamine(2-) + 30 UDPglucose <=> minor teichoic acid (acetylgalactosamine glucose phosphate, n=30) + 30 UDP + 30 UMP  (cytosol)

6. phospho-N-acetylmuramoyl-pentapeptide-transferase (gamma-glutamate), EC 2.7.8.13
   UDP-N-acetylmuramoyl-L-alanyl-gamma-D-glutamyl-L-lysyl-D-alanyl-D-alanine + Undecaprenyl phosphate => Undecaprenyl-diphospho-N-acetylmuramoyl-L-alanyl-gamma-D-glutamyl-L-lysyl-D-alanyl-D-alanine + UMP  (cytosol)
   Genes: ERR1022324.contigs.RAST.CDS.2024

7. UDP-N-acetylglucosamine-N-acetylmuramyl-(pentapeptide)pyrophosphoryl-undecaprenol N-acetylglucosamine transferase, EC 2.4.1.227
   Undecaprenyl-diphospho-N-acetylmuramoyl-L-alanyl-gamma-D-glutamyl-L-lysyl-D-alanyl-D-alanine + UDP-N-acetyl-alpha-D-glucosamine(2-) => H+ + Undecaprenyl-diphospho-N-acetylmuramoyl-(N-acetylglucosamine)-L-alanyl-gamma-D-glutamyl-L-lysyl-D-alanyl-D-alanine + UDP  (cytosol)
   Genes: ERR1022324.contigs.RAST.CDS.1813

8. glutamine synthetase (uaaGgla), EC 6.3.1.2
   ATP + Ammonium + Undecaprenyl-diphospho-N-acetylmuramoyl-(N-acetylglucosamine)-L-alanyl-gamma-D-glutamyl-L-lysyl-D-alanyl-D-alanine => ADP + H+ + phosphate + Undecaprenyl-diphospho-N-acetylmuramoyl-(N-acetylglucosamine)-L-alanyl-D-isoglutaminyl-L-lysyl-D-alanyl-D-alanine  (cytosol)
   Genes: ERR1022324.contigs.RAST.CDS.1414

9. phospho-N-acetylmuramoyl-pentapeptide-transferase (meso-2,6-diaminopimelate), EC 2.7.8.13
   Undecaprenyl phosphate + UDP-N-acetylmuramoyl-L-alanyl-D-glutamyl-meso-2,6-diaminopimeloyl-D-alanyl-D-alanine => Undecaprenyl-diphospho-N-acetylmuramoyl-L-alanyl-D-glutamyl-meso-2,6-diaminopimeloyl-D-alanyl-D-alanine + UMP  (cytosol)
   Genes: ERR1022324.contigs.RAST.CDS.2024

10. UDP-N-acetylglucosamine-N-acetylmuramyl-(pentapeptide)pyrophosphoryl-undecaprenol N-acetylglucosamine transferase, EC 2.4.1.227
   UDP-N-acetyl-alpha-D-glucosamine(2-) + Undecaprenyl-diphospho-N-acetylmuramoyl-L-alanyl-D-glutamyl-meso-2,6-diaminopimeloyl-D-alanyl-D-alanine => H+ + Undecaprenyl-diphospho-N-acetylmuramoyl-(N-acetylglucosamine)-L-ala-D-glu-meso-2,6-diaminopimeloyl-D-ala-D-ala + UDP  (cytosol)
   Genes: ERR1022324.contigs.RAST.CDS.1813

11. glutamine synthetase (uaagmda), EC 6.3.1.2
   ATP + Ammonium + Undecaprenyl-diphospho-N-acetylmuramoyl-(N-acetylglucosamine)-L-ala-D-glu-meso-2,6-diaminopimeloyl-D-ala-D-ala => ADP + H+ + phosphate + Undecaprenyl-diphospho-N-acetylmuramoyl-(N-acetylglucosamine)-L-alanyl-D-glutaminyl-meso-2,6-diaminopimeloyl-D-alanyl-D-alanine  (cytosol)
   Genes: ERR1022324.contigs.RAST.CDS.1414

12. Peptidoglycan subunit synthesis
   Peptidoglycan polymer (n-1 subunits) + H+ + Undecaprenyl-diphospho-N-acetylmuramoyl-(N-acetylglucosamine)-L-ala-D-glu-meso-2,6-diaminopimeloyl-D-ala-D-ala => Peptidoglycan polymer (n subunits) + CO2 + Undecaprenyl diphosphate  (cytosol)
   Genes: ERR1022324.contigs.RAST.CDS.740

13. undecaprenyl-diphosphatase, EC 3.6.1.27
   H2O + Undecaprenyl diphosphate => H+ + phosphate + Undecaprenyl phosphate  (cytosol)
   Genes: ERR1022324.contigs.RAST.CDS.1322

14. Teichoic acid glucose substituted export
   Peptidoglycan polymer (n-1 subunits) + Prenol-45n teichoic acid-glucose substituted <=> glycerol teichoic acid (n=45), linked, glucose substituted + Undecaprenyl phosphate  (cytosol)
   Genes: unknown gene and (ERR1022324.contigs.RAST.CDS.2774 or ERR1022324.contigs.RAST.CDS.1715)

15. Teichoic acid unsubstituted export
   Peptidoglycan polymer (n-1 subunits) + Prenol-45n teichoic acid <=> glycerol teichoic acid (n=45), linked, unsubstituted + Undecaprenyl phosphate  (cytosol)
   Genes: (ERR1022324.contigs.RAST.CDS.1715 or ERR1022324.contigs.RAST.CDS.2774) and unknown gene

16. Polyglycerol-phosphate alpha-glucosyltransferase
   Prenol-45n teichoic acid + 45 UDPglucose <=> 45 H+ + Prenol-45n teichoic acid-glucose substituted + 45 UDP  (cytosol)

17. glucosamine-1-phosphate N-acetyltransferase, EC 2.3.1.157
   Acetyl-CoA + D-Glucosamine 1-phosphate => N-Acetyl-D-glucosamine 1-phosphate + CoA + H+  (cytosol)
   Genes: unknown gene and ERR1022324.contigs.RAST.CDS.1242

18. glutamine synthetase (uaaAgld), EC 6.3.1.2
   ATP + Ammonium + Undecaprenyl-diphospho-N-acetylmuramoyl-(N-acetylglucosamine)-L-alanyl-D-glutamyl-L-lysyl-D-alanyl-D-alanine => ADP + H+ + phosphate + Undecaprenyl-diphospho-N-acetylmuramoyl-(N-acetylglucosamine)-L-alanyl-D-glutaminyl-L-lysyl-D-alanyl-D-alanine  (cytosol)
   Genes: ERR1022324.contigs.RAST.CDS.1414

19. Hexadecanoyl(palmitoyl)-glycerol-3-phosphate O-acyltransferase
   Glycerol 3-phosphate + fa6coa,Iso-C16:0 CoA Isohexadecanoyl-CoA <=> 1-hexadecanoyl-sn-glycerol 3-phosphate + CoA  (cytosol)
   Genes: ERR1022324.contigs.RAST.CDS.240 and ERR1022324.contigs.RAST.CDS.2286

20. isoheptadecanoyl-UDP-glucosyltransferase (monoglucosyl)
   1,2-Diisoheptadecanoyl-sn-glycerol + UDPglucose <=> H+ + Monoglucosyl-1,2 diisoheptadecanoylglycerol + UDP  (cytosol)
   Genes: ERR1022324.contigs.RAST.CDS.1678

21. isoheptadecanoyl-UDP-glucosyltransferase (diglucosyl)
   Monoglucosyl-1,2 diisoheptadecanoylglycerol + UDPglucose <=> Diglucosyl-1,2 diisoheptadecanoylglycerol + H+ + UDP  (cytosol)
   Genes: ERR1022324.contigs.RAST.CDS.1678

22. isoheptadecanoyl-lipoteichoic acid synthesis (n=24), linked, unsubstituted, EC 2.7.8.12
   24 CDPglycerol + Diglucosyl-1,2 diisoheptadecanoylglycerol <=> 24 CMP + 24 H+ + Isoheptadecanoyllipoteichoic acid (n=24), linked, unsubstituted  (cytosol)
   Genes: ERR1022324.contigs.RAST.CDS.1725

23. isopentadecanoyl-UDP-glucosyltransferase (monoglucosyl)
   1,2-Diisopentadecanoyl-sn-glycerol + UDPglucose <=> H+ + Monoglucosyl-1,2 diisopentadecanoylglycerol + UDP  (cytosol)
   Genes: ERR1022324.contigs.RAST.CDS.1678

24. isopentadecanoyl-UDP-glucosyltransferase (diglucosyl)
   Monoglucosyl-1,2 diisopentadecanoylglycerol + UDPglucose <=> Diglucosyl-1,2 diisopentadecanoylglycerol + H+ + UDP  (cytosol)
   Genes: ERR1022324.contigs.RAST.CDS.1678

25. isopentadecanoyl-lipoteichoic acid synthesis (n=24), linked, unsubstituted, EC 2.7.8.12
   24 CDPglycerol + Diglucosyl-1,2 diisopentadecanoylglycerol <=> 24 CMP + 24 H+ + Isopentadecanoyllipoteichoic acid (n=24), linked, unsubstituted  (cytosol)
   Genes: ERR1022324.contigs.RAST.CDS.1725

26. isotetradecanoyl-UDP-glucosyltransferase (monoglucosyl)
   1,2-Diisotetradecanoyl-sn-glycerol + UDPglucose <=> H+ + Monoglucosyl-1,2 diisotetradecanoylglycerol + UDP  (cytosol)
   Genes: ERR1022324.contigs.RAST.CDS.1678

27. isotetradecanoyl-UDP-glucosyltransferase (diglucosyl)
   Monoglucosyl-1,2 diisotetradecanoylglycerol + UDPglucose <=> Diglucosyl-1,2 diisotetradecanoylglycerol + H+ + UDP  (cytosol)
   Genes: ERR1022324.contigs.RAST.CDS.1678

28. isotetradecanoyl-lipoteichoic acid synthesis (n=24), linked, unsubstituted, EC 2.7.8.12
   24 CDPglycerol + Diglucosyl-1,2 diisotetradecanoylglycerol <=> 24 CMP + 24 H+ + Isotetradecanoyllipoteichoic acid (n=24), linked, unsubstituted  (cytosol)
   Genes: ERR1022324.contigs.RAST.CDS.1725

29. isohexadecanoyl-UDP-glucosyltransferase (monoglucosyl)
   1,2-Diisohexadecanoyl-sn-glycerol + UDPglucose <=> H+ + Monoglucosyl-1,2 diisohexadecanoylglycerol + UDP  (cytosol)
   Genes: ERR1022324.contigs.RAST.CDS.1678

30. isohexadecanoyl-UDP-glucosyltransferase (diglucosyl)
   Monoglucosyl-1,2 diisohexadecanoylglycerol + UDPglucose <=> Diglucosyl-1,2 diisohexadecanoylglycerol + H+ + UDP  (cytosol)
   Genes: ERR1022324.contigs.RAST.CDS.1678

31. isohexadecanoyl-lipoteichoic acid synthesis (n=24), linked, unsubstituted, EC 2.7.8.12
   24 CDPglycerol + Diglucosyl-1,2 diisohexadecanoylglycerol <=> 24 CMP + 24 H+ + Isohexadecanoyllipoteichoic acid (n=24), linked, unsubstituted  (cytosol)
   Genes: ERR1022324.contigs.RAST.CDS.1725

32. Myristoyl-UDP-glucosyltransferase monoglucosyl
   1,2-Diacyl-sn-glycerol (ditetradecanoyl, n-C14:0) + UDPglucose <=> H+ + Monoglucosyl-1,2 dimyristoylglycerol + UDP  (cytosol)
   Genes: ERR1022324.contigs.RAST.CDS.1678

33. Myristoyl-UDP-glucosyltransferase diglucosyl
   Monoglucosyl-1,2 dimyristoylglycerol + UDPglucose <=> Diglucosyl-1,2 dimyristoylglycerol + H+ + UDP  (cytosol)
   Genes: ERR1022324.contigs.RAST.CDS.1678

34. myristoyl-lipoteichoic acid synthesis (n=24), linked, unsubstituted, EC 2.7.8.12
   24 CDPglycerol + Diglucosyl-1,2 dimyristoylglycerol <=> 24 CMP + 24 H+ + Myristoyllipoteichoic acid (n=24), linked, unsubstituted  (cytosol)
   Genes: ERR1022324.contigs.RAST.CDS.1725

35. phosphoglucosamine mutase, EC 5.4.2.10
   D-Glucosamine 1-phosphate <=> D-Glucosamine 6-phosphate  (cytosol)
   Genes: ERR1022324.contigs.RAST.CDS.924

36. Palmitoyl-UDP-glucosyltransferase monoglucosyl
   1,2-Diacyl-sn-glycerol (dihexadecanoyl, n-C16:0) + UDPglucose <=> H+ + Monoglucosyl-1,2 dipalmitoylglycerol + UDP  (cytosol)
   Genes: ERR1022324.contigs.RAST.CDS.1678

37. Palmitoyl-UDP-glucosyltransferase diglucosyl
   Monoglucosyl-1,2 dipalmitoylglycerol + UDPglucose <=> Diglucosyl-1,2 dipalmitoylglycerol + H+ + UDP  (cytosol)
   Genes: ERR1022324.contigs.RAST.CDS.1678

38. palmitoyl-lipoteichoic acid synthesis (n=24), linked, unsubstituted, EC 2.7.8.12
   24 CDPglycerol + Diglucosyl-1,2 dipalmitoylglycerol <=> 24 CMP + 24 H+ + Palmitoyllipoteichoic acid (n=24), linked, unsubstituted  (cytosol)
   Genes: ERR1022324.contigs.RAST.CDS.1725

39. Stearoyl-glycerol-3-phosphate O-acyltransferase
   Glycerol 3-phosphate + Stearoyl-CoA (n-C18:0CoA) => 1-octadecanoyl-sn-glycerol 3-phosphate + CoA  (cytosol)
   Genes: ERR1022324.contigs.RAST.CDS.240 and ERR1022324.contigs.RAST.CDS.2286

40. Stearoyl-UDP-glucosyltransferase monoglucosyl
   1,2-Diacyl-sn-glycerol (dioctadecanoyl, n-C18:0) + UDPglucose => H+ + Monoglucosyl-1,2 distearoylglycerol + UDP  (cytosol)
   Genes: ERR1022324.contigs.RAST.CDS.1678

41. Stearoyl-UDP-glucosyltransferase diglucosyl
   Monoglucosyl-1,2 distearoylglycerol + UDPglucose => Diglucosyl-1,2 distearoylglycerol + H+ + UDP  (cytosol)
   Genes: ERR1022324.contigs.RAST.CDS.1678

42. stearoyl-lipoteichoic acid synthesis (n=24), linked, unsubstituted, EC 2.7.8.12
   24 CDPglycerol + Diglucosyl-1,2 distearoylglycerol <=> 24 CMP + 24 H+ + Stearoyllipoteichoic acid (n=24), linked, unsubstituted  (cytosol)
   Genes: ERR1022324.contigs.RAST.CDS.1725

43. Tetradecanoyl-CoA(myristoyl)-glycerol-3-phosphate O-acyltransferase
   Glycerol 3-phosphate + Tetradecanoyl-CoA (n-C14:0CoA) <=> 1-tetradecanoyl-sn-glycerol 3-phosphate + CoA  (cytosol)
   Genes: ERR1022324.contigs.RAST.CDS.2286 and ERR1022324.contigs.RAST.CDS.240

44. DTDP-4-Dehydrorhamnose 3, 5-Epimerase, EC 5.1.3.13
   dTDP-4-dehydro-6-deoxy-alpha-D-glucose(2-) => dTDP-4-dehydro-6-deoxy-L-mannose(2-)  (cytosol)
   Genes: ERR1022324.contigs.RAST.CDS.1707

45. anteisopentadecanoyl-lipoteichoic acid synthesis (n=24), linked, unsubstituted, EC 2.7.8.12
   24 CDPglycerol + Diglucosyl-1,2 dianteisopentadecanoylglycerol <=> Anteisopentadecanoyllipoteichoic acid (n=24), linked, unsubstituted + 24 CMP + 24 H+  (cytosol)
   Genes: ERR1022324.contigs.RAST.CDS.1725

46. anteisoheptadecanoyl-lipoteichoic acid synthesis (n=24), linked, unsubstituted, EC 2.7.8.12
   24 CDPglycerol + Diglucosyl-1,2 dianteisoheptadecanoylglycerol <=> Anteisoheptadecanoyllipoteichoic acid (n=24), linked, unsubstituted + 24 CMP + 24 H+  (cytosol)
   Genes: ERR1022324.contigs.RAST.CDS.1725

47. UDP-N-acetylenolpyruvoylglucosamine reductase, EC 1.1.1.158
   H+ + NADPH + UDP-N-acetyl-3-O-(1-carboxyvinyl)-D-glucosamine => NADP+ + UDP-N-acetylmuramate  (cytosol)
   Genes: ERR1022324.contigs.RAST.CDS.887

48. UDP-N-acetylmuramoyl-L-alanine synthetase, EC 6.3.2.8
   L-alanine + ATP + UDP-N-acetylmuramate => ADP + H+ + phosphate + UDP-N-acetylmuramoyl-L-alanine  (cytosol)
   Genes: ERR1022324.contigs.RAST.CDS.1016

49. UDP-N-acetylmuramoyl-L-alanyl-D-glutamate synthetase, EC 6.3.2.9
   ATP + D-Glutamate + UDP-N-acetylmuramoyl-L-alanine => ADP + H+ + phosphate + UDP-N-acetylmuramoyl-L-alanyl-D-glutamate  (cytosol)
   Genes: ERR1022324.contigs.RAST.CDS.2025

50. UDP-N-acetylmuramoyl-L-alanyl-D-glutamyl-meso-2,6-diaminopimelate synthetase, EC 6.3.2.13
   meso-2,6-Diaminoheptanedioate + ATP + UDP-N-acetylmuramoyl-L-alanyl-D-glutamate => ADP + H+ + phosphate + UDP-N-acetylmuramoyl-L-alanyl-D-gamma-glutamyl-meso-2,6-diaminopimelate  (cytosol)
   Genes: ERR1022324.contigs.RAST.CDS.995

51. UDP-N-acetylmuramoyl-L-alanyl-D-glutamyl-meso-2,6-diaminopimeloyl-D-alanyl-D-alanine synthetase, EC 6.3.2.15
   D-Alanyl-D-alanine + ATP + UDP-N-acetylmuramoyl-L-alanyl-D-gamma-glutamyl-meso-2,6-diaminopimelate => ADP + H+ + phosphate + UDP-N-acetylmuramoyl-L-alanyl-D-glutamyl-meso-2,6-diaminopimeloyl-D-alanyl-D-alanine  (cytosol)

52. Undecaprenyl diphosphate synthase, EC 2.5.1.31
   Farnesyl diphosphate + 8 Isopentenyl diphosphate => 8 Diphosphate + Undecaprenyl diphosphate  (cytosol)
   Genes: ERR1022324.contigs.RAST.CDS.2341

Genes: ERR1022324.contigs.RAST.CDS.1725, ERR1022324.contigs.RAST.CDS.1242, ERR1022324.contigs.RAST.CDS.1414, ERR1022324.contigs.RAST.CDS.240, ERR1022324.contigs.RAST.CDS.2286, ERR1022324.contigs.RAST.CDS.1678, ERR1022324.contigs.RAST.CDS.2024, ERR1022324.contigs.RAST.CDS.740, ERR1022324.contigs.RAST.CDS.924, ERR1022324.contigs.RAST.CDS.1707, ERR1022324.contigs.RAST.CDS.1715, ERR1022324.contigs.RAST.CDS.2774, ERR1022324.contigs.RAST.CDS.995, ERR1022324.contigs.RAST.CDS.1813, ERR1022324.contigs.RAST.CDS.2025, ERR1022324.contigs.RAST.CDS.1016, ERR1022324.contigs.RAST.CDS.887, ERR1022324.contigs.RAST.CDS.1322, ERR1022324.contigs.RAST.CDS.2341